Pyridoxal 5'-phosphate biosynthesis in Paenibacillus kribbensis

Class: Cofactor biosynthesis. Proteins placed by automatic annotation (unreviewed entries).

Member: pyridoxal 5'-phosphate synthase (glutamine hydrolyzing) (EC 4.3.3.6). Genes: pdxS (B4V02_24785, A0A222WSS2)
  aldehydo-D-ribose 5-phosphate + D-glyceraldehyde 3-phosphate + L-glutamine = pyridoxal 5'-phosphate + L-glutamate + phosphate + 3 H2O + H(+) [RHEA:31507]
Member: pyridoxal 5'-phosphate synthase (glutamine hydrolyzing) (EC 4.3.3.6); glutaminase (EC 3.5.1.2). Genes: pdxT (B4V02_24780, A0A222WSR9)
  aldehydo-D-ribose 5-phosphate + D-glyceraldehyde 3-phosphate + L-glutamine = pyridoxal 5'-phosphate + L-glutamate + phosphate + 3 H2O + H(+) [RHEA:31507]
  L-glutamine + H2O = L-glutamate + NH4(+) [RHEA:15889]
